Organism: Mus musculus (translated from human by orthology)
Evidence: text mining, prediction, high-throughput screens or automatic expansion of pathway diagrams; not curated as such by hand

Text-mined or predicted regulation:
1. Egr1 (Early growth response protein 1) induces transcription of [this gene product] [ExTRI, PAZAR, DoRothEA confidence D; PMID 9610618]
2. Egr2 (E3 SUMO-protein ligase EGR2) induces transcription of [this gene product] [ExTRI; PMID 9610618]
3. Fos (Protein c-Fos) induces transcription of [this gene product] [ExTRI, PAZAR, DoRothEA confidence D; PMID 9610618]
4. Hif1a (Hypoxia-inducible factor 1-alpha) regulates transcription of [this gene product] [HTRIdb, PAZAR, DoRothEA confidence D; PMID 19828020]
5. Jun (Transcription factor Jun) induces transcription of [this gene product] [ExTRI; PMID 9610618]
6. Sp1 induces transcription of [this gene product] [ExTRI; PMID 9610618]
7. Transcription factors without a cited paper, each regulates transcription of [this gene product]: E2f1, Ets1, Hnf4a, Mitf, Sox2, Stat1 [PAZAR, DoRothEA confidence D]; E2f4 [ARACNe-GTEx, PAZAR, DoRothEA confidence D]; Elf1 [ENCODE-proximal]; Tfap2c [JASPAR, PAZAR, DoRothEA confidence C]; Thap11 [ReMap, DoRothEA confidence D]

Target: Top3a
Identifier: O70157
Protein name: DNA topoisomerase 3-alpha